Pathway: Phenylalanine metabolism - Nocardiopsis gilva
KEGG pathway ngv00360
Organism: Nocardiopsis gilva (Prokaryotes > Bacteria > Actinomycetota > Nocardiopsis)
The steps and any description are KEGG's general ones. This genome's genes are matched to them by orthology.
Class: Metabolism > Amino acid metabolism

Phenylacetate degradation, phenylaxetate => acetyl-CoA/succinyl-CoA (module M00878, partly present)
Step 1: Phenylacetic acid => Phenylacetyl-CoA. ATP + Phenylacetic acid + CoA <=> AMP + Diphosphate + Phenylacetyl-CoA (R02539, EC 6.2.1.30). Catalysed by phenylacetate-CoA ligase: paaF (CDO52_05815).
Step 2: Phenylacetyl-CoA => 2-(1,2-Epoxy-1,2-dihydrophenyl)acetyl-CoA. Phenylacetyl-CoA + Oxygen + NADPH + H+ <=> 2-(1,2-Epoxy-1,2-dihydrophenyl)acetyl-CoA + H2O + NADP+ (R09838, EC 1.14.13.149). Catalysed by ring-1,2-phenylacetyl-CoA epoxidase subunit PaaA: CDO52_05825; ring-1,2-phenylacetyl-CoA epoxidase subunit PaaB: CDO52_05830; ring-1,2-phenylacetyl-CoA epoxidase subunit PaaC: paaI (CDO52_05835); ring-1,2-phenylacetyl-CoA epoxidase subunit PaaD: paaJ (CDO52_05840); ring-1,2-phenylacetyl-CoA epoxidase subunit PaaE: CDO52_05845.
Step 3: 2-(1,2-Epoxy-1,2-dihydrophenyl)acetyl-CoA <=> 2-Oxepin-2(3H)-ylideneacetyl-CoA (R09837, EC 5.3.3.18). Catalysed by 2-(1,2-epoxy-1,2-dihydrophenyl)acetyl-CoA isomerase: CDO52_07680.
Step 4: 2-Oxepin-2(3H)-ylideneacetyl-CoA => 3-Oxo-5,6-dehydrosuberyl-CoA semialdehyde. Reaction R09836. No gene is listed for this step.
Step 5: 3-Oxo-5,6-dehydrosuberyl-CoA semialdehyde => 3-Oxo-5,6-dehydrosuberyl-CoA. Reaction R09820. No gene is listed for this step.
Step 6: 3-Oxo-5,6-dehydrosuberyl-CoA => 5-Carboxy-2-pentenoyl-CoA. 3-Oxo-5,6-dehydrosuberyl-CoA + CoA <=> 5-Carboxy-2-pentenoyl-CoA + Acetyl-CoA (R09839, EC 2.3.1.223). Catalysed by 2-(1,2-epoxy-1,2-dihydrophenyl)acetyl-CoA isomerase: CDO52_07680.
Step 7: 5-Carboxy-2-pentenoyl-CoA => (3S)-3-Hydroxyadipyl-CoA. 5-Carboxy-2-pentenoyl-CoA + H2O <=> (3S)-3-Hydroxyadipyl-CoA (R06942, EC 4.2.1.17). Catalysed by enoyl-CoA hydratase: CDO52_22630.
Step 8: (3S)-3-Hydroxyadipyl-CoA => 3-Oxoadipyl-CoA. (3S)-3-Hydroxyadipyl-CoA + NAD+ <=> 3-Oxoadipyl-CoA + NADH + H+ (R06941, EC 1.1.1.157). Catalysed by 3-hydroxybutyryl-CoA dehydrogenase: CDO52_23070, CDO52_16540.
Step 9: 3-Oxoadipyl-CoA => Succinyl-CoA. Reaction R00829. No gene is listed for this step.

Further reactions
trans-Cinnamate => cis-3-(3-Carboxyethenyl)-3,5-cyclohexadiene-1,2-diol. trans-Cinnamate + Oxygen + NADH + H+ <=> cis-3-(3-Carboxyethenyl)-3,5-cyclohexadiene-1,2-diol + NAD+ (R06783, EC 1.14.12.19). Catalysed by 3-phenylpropionate/trans-cinnamate dioxygenase ferredoxin component: CDO52_18640.
trans-3-Hydroxycinnamate => trans-2,3-Dihydroxycinnamate. trans-3-Hydroxycinnamate + Oxygen + NADH + H+ <=> trans-2,3-Dihydroxycinnamate + H2O + NAD+ (R06787, EC 1.14.13.127). Catalysed by 3-(3-hydroxy-phenyl)propionate hydroxylase: CDO52_21345.
3-(3-Hydroxyphenyl)propanoic acid => 3-(2,3-Dihydroxyphenyl)propanoate. 3-(3-Hydroxyphenyl)propanoic acid + Oxygen + NADH + H+ <=> 3-(2,3-Dihydroxyphenyl)propanoate + H2O + NAD+ (R06786, EC 1.14.13.127). Catalysed by 3-(3-hydroxy-phenyl)propionate hydroxylase: CDO52_21345.
Phenylpropanoate => cis-3-(Carboxy-ethyl)-3,5-cyclo-hexadiene-1,2-diol. Phenylpropanoate + Oxygen + NADH + H+ <=> cis-3-(Carboxy-ethyl)-3,5-cyclo-hexadiene-1,2-diol + NAD+ (R06782, EC 1.14.12.19). Catalysed by 3-phenylpropionate/trans-cinnamate dioxygenase ferredoxin component: CDO52_18640.
Phenylpyruvate <=> L-Phenylalanine. L-Phenylalanine + 2-Oxoglutarate <=> Phenylpyruvate + L-Glutamate (R00694, EC 2.6.1.1, 2.6.1.9). Catalysed by aspartate aminotransferase: CDO52_21280, CDO52_25310; histidinol-phosphate aminotransferase: hisC (CDO52_01125), CDO52_20515, CDO52_12330.
2-Phenylacetamide => Phenylacetic acid. 2-Phenylacetamide + H2O <=> Phenylacetic acid + Ammonia (R02540, EC 3.5.1.4). Catalysed by amidase: CDO52_14475, CDO52_14740, CDO52_15835, CDO52_20435, CDO52_16425.
L-Phenylalanine => 2-Phenylacetamide. L-Phenylalanine + Oxygen <=> 2-Phenylacetamide + CO2 (R00698, EC 1.11.1.21). Catalysed by catalase-peroxidase: katG (CDO52_13165).
Phenylethyl alcohol <=> Phenylacetaldehyde. Phenylethyl alcohol + NAD+ <=> Phenylacetaldehyde + NADH + H+ (R02611, EC 1.1.1.90). Catalysed by aryl-alcohol dehydrogenase: CDO52_13865.
